Pathway: Fatty acid biosynthesis - Hymenobacter swuensis
KEGG pathway hsw00061
Organism: Hymenobacter swuensis (Prokaryotes > Bacteria > Bacteroidota > Hymenobacter)
The steps and any description are KEGG's general ones. This genome's genes are matched to them by orthology.
Class: Metabolism > Lipid metabolism

Fatty acid biosynthesis, elongation (module M00083, complete in this genome)
1) Acetyl-[acyl-carrier protein] + Malonyl-[acyl-carrier protein] => Acetoacetyl-[acp]. Acetyl-[acyl-carrier protein] + Malonyl-[acyl-carrier protein] <=> Acetoacetyl-[acp] + CO2 + Acyl-carrier protein (R04355, EC 2.3.1.179). Catalysed by 3-oxoacyl-[acyl-carrier-protein] synthase II: Hsw_0745.
2) Acetoacetyl-[acp] <=> (3R)-3-Hydroxybutanoyl-[acyl-carrier protein]. (3R)-3-Hydroxybutanoyl-[acyl-carrier protein] + NADP+ <=> Acetoacetyl-[acp] + NADPH + H+ (R04533, EC 1.1.1.100). Catalysed by 3-oxoacyl-[acyl-carrier protein] reductase: Hsw_0108, Hsw_1081, Hsw_1523.
3) (3R)-3-Hydroxybutanoyl-[acyl-carrier protein] <=> But-2-enoyl-[acyl-carrier protein]. (3R)-3-Hydroxybutanoyl-[acyl-carrier protein] <=> But-2-enoyl-[acyl-carrier protein] + H2O (R04428, EC 4.2.1.59). Catalysed by UDP-3-O-[3-hydroxymyristoyl] N-acetylglucosamine deacetylase / 3-hydroxyacyl-[acyl-carrier-protein] dehydratase: Hsw_1888.
4) But-2-enoyl-[acyl-carrier protein] <=> Butyryl-[acp]. Butyryl-[acp] + NAD+ <=> But-2-enoyl-[acyl-carrier protein] + NADH + H+ (R04429, EC 1.3.1.9). Catalysed by enoyl-[acyl-carrier protein] reductase I: Hsw_0866. Alternatively: Butyryl-[acp] + NADP+ <=> But-2-enoyl-[acyl-carrier protein] + NADPH + H+ (R04430, EC 1.3.1.10). Catalysed by enoyl-[acyl-carrier protein] reductase I: Hsw_0866.
5) Butyryl-[acp] + Malonyl-[acyl-carrier protein] => 3-Oxohexanoyl-[acp]. Butyryl-[acp] + Malonyl-[acyl-carrier protein] <=> 3-Oxohexanoyl-[acp] + CO2 + Acyl-carrier protein (R04952, EC 2.3.1.179). Catalysed by 3-oxoacyl-[acyl-carrier-protein] synthase II: Hsw_0745.
6) 3-Oxohexanoyl-[acp] <=> (3R)-3-Hydroxyhexanoyl-[acyl-carrier protein]. (3R)-3-Hydroxyhexanoyl-[acyl-carrier protein] + NADP+ <=> 3-Oxohexanoyl-[acp] + NADPH + H+ (R04953, EC 1.1.1.100). Catalysed by 3-oxoacyl-[acyl-carrier protein] reductase: Hsw_0108, Hsw_1081, Hsw_1523.
7) (3R)-3-Hydroxyhexanoyl-[acyl-carrier protein] <=> trans-Hex-2-enoyl-[acp]. (3R)-3-Hydroxyhexanoyl-[acyl-carrier protein] <=> trans-Hex-2-enoyl-[acp] + H2O (R04954, EC 4.2.1.59). Catalysed by UDP-3-O-[3-hydroxymyristoyl] N-acetylglucosamine deacetylase / 3-hydroxyacyl-[acyl-carrier-protein] dehydratase: Hsw_1888.
8) trans-Hex-2-enoyl-[acp] <=> Hexanoyl-[acp]. Hexanoyl-[acp] + NAD+ <=> trans-Hex-2-enoyl-[acp] + NADH + H+ (R04955, EC 1.3.1.9). Catalysed by enoyl-[acyl-carrier protein] reductase I: Hsw_0866. Alternatively: Hexanoyl-[acp] + NADP+ <=> trans-Hex-2-enoyl-[acp] + NADPH + H+ (R04956, EC 1.3.1.10). Catalysed by enoyl-[acyl-carrier protein] reductase I: Hsw_0866.
9) Hexanoyl-[acp] + Malonyl-[acyl-carrier protein] => 3-Oxooctanoyl-[acp]. Hexanoyl-[acp] + Malonyl-[acyl-carrier protein] <=> 3-Oxooctanoyl-[acp] + CO2 + Acyl-carrier protein (R04957, EC 2.3.1.179). Catalysed by 3-oxoacyl-[acyl-carrier-protein] synthase II: Hsw_0745.
10) 3-Oxooctanoyl-[acp] <=> (3R)-3-Hydroxyoctanoyl-[acyl-carrier protein]. (3R)-3-Hydroxyoctanoyl-[acyl-carrier protein] + NADP+ <=> 3-Oxooctanoyl-[acp] + NADPH + H+ (R04536, EC 1.1.1.100). Catalysed by 3-oxoacyl-[acyl-carrier protein] reductase: Hsw_0108, Hsw_1081, Hsw_1523.
11) (3R)-3-Hydroxyoctanoyl-[acyl-carrier protein] <=> trans-Oct-2-enoyl-[acp]. (3R)-3-Hydroxyoctanoyl-[acyl-carrier protein] <=> trans-Oct-2-enoyl-[acp] + H2O (R04537, EC 4.2.1.59). Catalysed by UDP-3-O-[3-hydroxymyristoyl] N-acetylglucosamine deacetylase / 3-hydroxyacyl-[acyl-carrier-protein] dehydratase: Hsw_1888.
12) trans-Oct-2-enoyl-[acp] <=> Octanoyl-[acp]. Octanoyl-[acp] + NAD+ <=> trans-Oct-2-enoyl-[acp] + NADH + H+ (R04958, EC 1.3.1.9). Catalysed by enoyl-[acyl-carrier protein] reductase I: Hsw_0866. Alternatively: Octanoyl-[acp] + NADP+ <=> trans-Oct-2-enoyl-[acp] + NADPH + H+ (R04959, EC 1.3.1.10). Catalysed by enoyl-[acyl-carrier protein] reductase I: Hsw_0866.
13) Octanoyl-[acp] + Malonyl-[acyl-carrier protein] => 3-Oxodecanoyl-[acp]. Octanoyl-[acp] + Malonyl-[acyl-carrier protein] <=> 3-Oxodecanoyl-[acp] + CO2 + Acyl-carrier protein (R04960, EC 2.3.1.179). Catalysed by 3-oxoacyl-[acyl-carrier-protein] synthase II: Hsw_0745.
14) 3-Oxodecanoyl-[acp] <=> (3R)-3-Hydroxydecanoyl-[acyl-carrier protein]. (3R)-3-Hydroxydecanoyl-[acyl-carrier protein] + NADP+ <=> 3-Oxodecanoyl-[acp] + NADPH (R04534, EC 1.1.1.100). Catalysed by 3-oxoacyl-[acyl-carrier protein] reductase: Hsw_0108, Hsw_1081, Hsw_1523.
15) (3R)-3-Hydroxydecanoyl-[acyl-carrier protein] <=> trans-Dec-2-enoyl-[acp]. (3R)-3-Hydroxydecanoyl-[acyl-carrier protein] <=> trans-Dec-2-enoyl-[acp] + H2O (R04535, EC 4.2.1.59). Catalysed by UDP-3-O-[3-hydroxymyristoyl] N-acetylglucosamine deacetylase / 3-hydroxyacyl-[acyl-carrier-protein] dehydratase: Hsw_1888.
16) trans-Dec-2-enoyl-[acp] <=> Decanoyl-[acp]. Decanoyl-[acp] + NAD+ <=> trans-Dec-2-enoyl-[acp] + NADH + H+ (R04961, EC 1.3.1.9). Catalysed by enoyl-[acyl-carrier protein] reductase I: Hsw_0866. Alternatively: Decanoyl-[acp] + NADP+ <=> trans-Dec-2-enoyl-[acp] + NADPH + H+ (R04962, EC 1.3.1.10). Catalysed by enoyl-[acyl-carrier protein] reductase I: Hsw_0866.
17) Decanoyl-[acp] + Malonyl-[acyl-carrier protein] => 3-Oxododecanoyl-[acp]. Decanoyl-[acp] + Malonyl-[acyl-carrier protein] <=> 3-Oxododecanoyl-[acp] + CO2 + Acyl-carrier protein (R04963, EC 2.3.1.179). Catalysed by 3-oxoacyl-[acyl-carrier-protein] synthase II: Hsw_0745.
18) 3-Oxododecanoyl-[acp] <=> (3R)-3-Hydroxydodecanoyl-[acyl-carrier protein]. (3R)-3-Hydroxydodecanoyl-[acyl-carrier protein] + NADP+ <=> 3-Oxododecanoyl-[acp] + NADPH + H+ (R04964, EC 1.1.1.100). Catalysed by 3-oxoacyl-[acyl-carrier protein] reductase: Hsw_0108, Hsw_1081, Hsw_1523.
19) (3R)-3-Hydroxydodecanoyl-[acyl-carrier protein] <=> trans-Dodec-2-enoyl-[acp]. (3R)-3-Hydroxydodecanoyl-[acyl-carrier protein] <=> trans-Dodec-2-enoyl-[acp] + H2O (R04965, EC 4.2.1.59). Catalysed by UDP-3-O-[3-hydroxymyristoyl] N-acetylglucosamine deacetylase / 3-hydroxyacyl-[acyl-carrier-protein] dehydratase: Hsw_1888.
20) trans-Dodec-2-enoyl-[acp] <=> Dodecanoyl-[acyl-carrier protein]. Dodecanoyl-[acyl-carrier protein] + NAD+ <=> trans-Dodec-2-enoyl-[acp] + NADH + H+ (R04724, EC 1.3.1.9). Catalysed by enoyl-[acyl-carrier protein] reductase I: Hsw_0866. Alternatively: Dodecanoyl-[acyl-carrier protein] + NADP+ <=> trans-Dodec-2-enoyl-[acp] + NADPH + H+ (R04725, EC 1.3.1.10). Catalysed by enoyl-[acyl-carrier protein] reductase I: Hsw_0866.
21) Dodecanoyl-[acyl-carrier protein] + Malonyl-[acyl-carrier protein] => 3-Oxotetradecanoyl-[acp]. Dodecanoyl-[acyl-carrier protein] + Malonyl-[acyl-carrier protein] <=> 3-Oxotetradecanoyl-[acp] + CO2 + Acyl-carrier protein (R04726, EC 2.3.1.179). Catalysed by 3-oxoacyl-[acyl-carrier-protein] synthase II: Hsw_0745.
22) 3-Oxotetradecanoyl-[acp] <=> (3R)-3-Hydroxytetradecanoyl-[acyl-carrier protein]. (3R)-3-Hydroxytetradecanoyl-[acyl-carrier protein] + NADP+ <=> 3-Oxotetradecanoyl-[acp] + NADPH + H+ (R04566, EC 1.1.1.100). Catalysed by 3-oxoacyl-[acyl-carrier protein] reductase: Hsw_0108, Hsw_1081, Hsw_1523.
23) (3R)-3-Hydroxytetradecanoyl-[acyl-carrier protein] <=> trans-Tetradec-2-enoyl-[acp]. (3R)-3-Hydroxytetradecanoyl-[acyl-carrier protein] <=> trans-Tetradec-2-enoyl-[acp] + H2O (R04568, EC 4.2.1.59). Catalysed by UDP-3-O-[3-hydroxymyristoyl] N-acetylglucosamine deacetylase / 3-hydroxyacyl-[acyl-carrier-protein] dehydratase: Hsw_1888.
24) trans-Tetradec-2-enoyl-[acp] <=> Tetradecanoyl-[acp]. Tetradecanoyl-[acp] + NAD+ <=> trans-Tetradec-2-enoyl-[acp] + NADH + H+ (R04966, EC 1.3.1.9). Catalysed by enoyl-[acyl-carrier protein] reductase I: Hsw_0866. Alternatively: Tetradecanoyl-[acp] + NADP+ <=> trans-Tetradec-2-enoyl-[acp] + NADPH + H+ (R04967, EC 1.3.1.10). Catalysed by enoyl-[acyl-carrier protein] reductase I: Hsw_0866.
25) Tetradecanoyl-[acp] + Malonyl-[acyl-carrier protein] => 3-Oxohexadecanoyl-[acp]. Tetradecanoyl-[acp] + Malonyl-[acyl-carrier protein] <=> 3-Oxohexadecanoyl-[acp] + CO2 + Acyl-carrier protein (R04968, EC 2.3.1.179). Catalysed by 3-oxoacyl-[acyl-carrier-protein] synthase II: Hsw_0745.
26) 3-Oxohexadecanoyl-[acp] <=> (3R)-3-Hydroxypalmitoyl-[acyl-carrier protein]. (3R)-3-Hydroxypalmitoyl-[acyl-carrier protein] + NADP+ <=> 3-Oxohexadecanoyl-[acp] + NADPH + H+ (R04543, EC 1.1.1.100). Catalysed by 3-oxoacyl-[acyl-carrier protein] reductase: Hsw_0108, Hsw_1081, Hsw_1523.
27) (3R)-3-Hydroxypalmitoyl-[acyl-carrier protein] <=> trans-Hexadec-2-enoyl-[acp]. (3R)-3-Hydroxypalmitoyl-[acyl-carrier protein] <=> trans-Hexadec-2-enoyl-[acp] + H2O (R04544, EC 4.2.1.59). Catalysed by UDP-3-O-[3-hydroxymyristoyl] N-acetylglucosamine deacetylase / 3-hydroxyacyl-[acyl-carrier-protein] dehydratase: Hsw_1888.
28) trans-Hexadec-2-enoyl-[acp] <=> Hexadecanoyl-[acp]. Hexadecanoyl-[acp] + NAD+ <=> trans-Hexadec-2-enoyl-[acp] + NADH + H+ (R04969, EC 1.3.1.9). Catalysed by enoyl-[acyl-carrier protein] reductase I: Hsw_0866. Alternatively: Hexadecanoyl-[acp] + NADP+ <=> trans-Hexadec-2-enoyl-[acp] + NADPH + H+ (R04970, EC 1.3.1.10). Catalysed by enoyl-[acyl-carrier protein] reductase I: Hsw_0866.

Fatty acid biosynthesis, initiation (module M00082, complete in this genome)
1) Acetyl-CoA <=> Malonyl-CoA. ATP + Acetyl-CoA + HCO3- <=> ADP + Orthophosphate + Malonyl-CoA (R00742, EC 6.4.1.2). Catalysed by acetyl-CoA carboxylase, biotin carboxylase subunit: Hsw_2138, Hsw_2603; acetyl-CoA carboxylase carboxyl transferase subunit alpha: Hsw_2424; acetyl-CoA carboxylase carboxyl transferase subunit beta: Hsw_3311; acetyl-CoA carboxylase biotin carboxyl carrier protein: Hsw_2602.
2) Malonyl-CoA => Malonyl-[acyl-carrier protein]. Malonyl-CoA + Acyl-carrier protein <=> CoA + Malonyl-[acyl-carrier protein] (R01626, EC 2.3.1.39). Catalysed by [acyl-carrier-protein] S-malonyltransferase: Hsw_1194.
3) From the substrate of step 1: Acetyl-CoA => Acetyl-[acyl-carrier protein]. Reaction R01624. No gene is listed for this step.
4) Acetyl-[acyl-carrier protein] + Malonyl-[acyl-carrier protein] => Acetoacetyl-[acp]. Reaction R04355 (Hsw_0745), as in step 1 of module M00083.
Alternative to steps 3-4: Acetyl-CoA + Malonyl-[acyl-carrier protein] => Acetoacetyl-[acp]. Acetyl-CoA + Malonyl-[acyl-carrier protein] <=> Acetoacetyl-[acp] + CoA + CO2 (R10707, EC 2.3.1.180). Catalysed by 3-oxoacyl-[acyl-carrier-protein] synthase III: Hsw_0211, Hsw_2058, Hsw_2600, Hsw_3004.

Further reactions
Hexadecanoic acid => Palmitoyl-CoA. ATP + Hexadecanoic acid + CoA <=> AMP + Palmitoyl-CoA + Diphosphate (R01280, EC 6.2.1.3). Catalysed by long-chain-fatty-acid---CoA ligase: Hsw_0373, Hsw_2359.
Acyl-[acyl-carrier protein] + Malonyl-[acyl-carrier protein] => 3-Oxoacyl-[acyl-carrier protein]. Acyl-[acyl-carrier protein] + Malonyl-[acyl-carrier protein] <=> 3-Oxoacyl-[acyl-carrier protein] + CO2 + Acyl-carrier protein (R02768, EC 2.3.1.179). Catalysed by 3-oxoacyl-[acyl-carrier-protein] synthase II: Hsw_0745.
3-Oxoacyl-[acyl-carrier protein] <=> (3R)-3-Hydroxyacyl-[acyl-carrier protein]. (3R)-3-Hydroxyacyl-[acyl-carrier protein] + NADP+ <=> 3-Oxoacyl-[acyl-carrier protein] + NADPH + H+ (R02767, EC 1.1.1.100). Catalysed by 3-oxoacyl-[acyl-carrier protein] reductase: Hsw_0108, Hsw_1081, Hsw_1523.
(3R)-3-Hydroxyacyl-[acyl-carrier protein] <=> trans-2,3-Dehydroacyl-[acyl-carrier protein]. (3R)-3-Hydroxyacyl-[acyl-carrier protein] <=> trans-2,3-Dehydroacyl-[acyl-carrier protein] + H2O (R10208, EC 4.2.1.59). Catalysed by UDP-3-O-[3-hydroxymyristoyl] N-acetylglucosamine deacetylase / 3-hydroxyacyl-[acyl-carrier-protein] dehydratase: Hsw_1888.
trans-2,3-Dehydroacyl-[acyl-carrier protein] <=> Acyl-[acyl-carrier protein]. Acyl-[acyl-carrier protein] + NAD+ <=> trans-2,3-Dehydroacyl-[acyl-carrier protein] + NADH + H+ (R01403, EC 1.3.1.9). Catalysed by enoyl-[acyl-carrier protein] reductase I: Hsw_0866.
trans-2,3-Dehydroacyl-[acyl-carrier protein] <=> Acyl-[acyl-carrier protein]. Acyl-[acyl-carrier protein] + NADP+ <=> trans-2,3-Dehydroacyl-[acyl-carrier protein] + NADPH + H+ (R01404, EC 1.3.1.10). Catalysed by enoyl-[acyl-carrier protein] reductase I: Hsw_0866.
Hexadecanoyl-[acp] + Malonyl-[acyl-carrier protein] => 3-Oxostearoyl-[acp]. Hexadecanoyl-[acp] + Malonyl-[acyl-carrier protein] <=> 3-Oxostearoyl-[acp] + Acyl-carrier protein + CO2 (R07762, EC 2.3.1.179). Catalysed by 3-oxoacyl-[acyl-carrier-protein] synthase II: Hsw_0745.
3-Oxostearoyl-[acp] <=> (3R)-3-Hydroxyoctadecanoyl-[acyl-carrier protein]. 3-Oxostearoyl-[acp] + NADPH + H+ <=> (3R)-3-Hydroxyoctadecanoyl-[acyl-carrier protein] + NADP+ (R07763, EC 1.1.1.100). Catalysed by 3-oxoacyl-[acyl-carrier protein] reductase: Hsw_0108, Hsw_1081, Hsw_1523.
(2E)-Octadecenoyl-[acp] <=> Octadecanoyl-[acyl-carrier protein]. (2E)-Octadecenoyl-[acp] + NADH + H+ <=> Octadecanoyl-[acyl-carrier protein] + NAD+ (R07765, EC 1.3.1.9). Catalysed by enoyl-[acyl-carrier protein] reductase I: Hsw_0866.
Octadecanoyl-[acyl-carrier protein] => Oleoyl-[acyl-carrier protein]. Octadecanoyl-[acyl-carrier protein] + 2 Reduced ferredoxin + Oxygen + 2 H+ <=> Oleoyl-[acyl-carrier protein] + 2 Oxidized ferredoxin + 2 H2O (R03370, EC 1.14.19.2). Catalysed by acyl-[acyl-carrier protein] desaturase: Hsw_2548.
Hexadecanoyl-[acp] => Hexadecenoyl-[acyl-carrier protein]. Hexadecanoyl-[acp] + 2 Reduced ferredoxin + Oxygen + 2 H+ <=> Hexadecenoyl-[acyl-carrier protein] + 2 Oxidized ferredoxin + 2 H2O (R08161, EC 1.14.19.2). Catalysed by acyl-[acyl-carrier protein] desaturase: Hsw_2548.
Long-chain fatty acid => Long-chain acyl-CoA. ATP + Long-chain fatty acid + CoA <=> AMP + Diphosphate + Long-chain acyl-CoA (R00390, EC 6.2.1.3). Catalysed by long-chain-fatty-acid---CoA ligase: Hsw_0373, Hsw_2359.

Compounds on the reference map, across all species
Acetyl-CoA; Malonyl-CoA; Palmitoyl-CoA; Acyl-[acyl-carrier protein]; Acyl-carrier protein; Hexadecanoic acid; Malonate; Long-chain fatty acid; 3-Oxoacyl-[acyl-carrier protein]; trans-2,3-Dehydroacyl-[acyl-carrier protein]; (9Z)-Octadecenoic acid; Oleoyl-[acyl-carrier protein]; Malonyl-[acyl-carrier protein]; (3R)-3-Hydroxyacyl-[acyl-carrier protein]; Octadecanoic acid; Decanoic acid; Dodecanoic acid; Long-chain acyl-CoA; Acetyl-[acyl-carrier protein]; Octadecanoyl-[acyl-carrier protein]; cis-Dec-3-enoyl-[acp]; But-2-enoyl-[acyl-carrier protein]; (3R)-3-Hydroxybutanoyl-[acyl-carrier protein]; (3R)-3-Hydroxydecanoyl-[acyl-carrier protein]; (3R)-3-Hydroxyoctanoyl-[acyl-carrier protein]; (3R)-3-Hydroxypalmitoyl-[acyl-carrier protein]; (3R)-3-Hydroxytetradecanoyl-[acyl-carrier protein]; Dodecanoyl-[acyl-carrier protein]; Acetoacetyl-[acp]; Butyryl-[acp]; 3-Oxohexanoyl-[acp]; (3R)-3-Hydroxyhexanoyl-[acyl-carrier protein]; trans-Hex-2-enoyl-[acp]; Hexanoyl-[acp]; 3-Oxooctanoyl-[acp]; trans-Oct-2-enoyl-[acp]; Octanoyl-[acp]; 3-Oxodecanoyl-[acp]; trans-Dec-2-enoyl-[acp]; Decanoyl-[acp]; 3-Oxododecanoyl-[acp]; (3R)-3-Hydroxydodecanoyl-[acyl-carrier protein]; trans-Dodec-2-enoyl-[acp]; 3-Oxotetradecanoyl-[acp]; trans-Tetradec-2-enoyl-[acp]; Tetradecanoyl-[acp]; 3-Oxohexadecanoyl-[acp]; trans-Hexadec-2-enoyl-[acp]; Hexadecanoyl-[acp]; Octanoic acid; Tetradecanoic acid; (9Z)-Hexadecenoic acid; 3-Oxostearoyl-[acp]; (3R)-3-Hydroxyoctadecanoyl-[acyl-carrier protein]; (2E)-Octadecenoyl-[acp]; Hexadecenoyl-[acyl-carrier protein]; Long-chain acyl-[acyl-carrier protein]; n-7 Unsaturated acyl-[acyl-carrier protein]

Modules complete in this genome
beta-Oxidation, acyl-CoA synthesis (M00086)
Fatty acid biosynthesis, initiation (M00082)
Fatty acid biosynthesis, elongation (M00083)

Related pathways
Citrate cycle (TCA cycle); Fatty acid degradation; Mycolic acid biosynthesis; beta-Alanine metabolism; Glycerolipid metabolism; Glycerophospholipid metabolism; Pyruvate metabolism; Lipoic acid metabolism
